Root structure development

Organism: Trifolium pratense
Source: Plant Reactome R-TPR-9640032; GO: root development (GO:0048364)

Inferred computationally, by protein orthology, from the curated rice pathway; names of forms and residue numbers follow that pathway's proteins.

Parent pathway: Vegetative structure development
Child pathways:
- Development of root hair
- Primary root development
- Crown root development
- Lateral root development
- Root elongation

Members (sub-pathways included) (55): LOC123882113, LOC123884352, LOC123885687, LOC123888322, LOC123894224, LOC123898139, LOC123905491, LOC123908458, LOC123913124, LOC123914281, LOC123915653, LOC123916426, LOC123916644, LOC123918894, LOC123920897, LOC123921248, LOC123923199, LOC123923683, LOC123924261, Tp57577_TGAC_v2_gene11142, Tp57577_TGAC_v2_gene11355, Tp57577_TGAC_v2_gene1136, Tp57577_TGAC_v2_gene11716, Tp57577_TGAC_v2_gene12893, Tp57577_TGAC_v2_gene16277, Tp57577_TGAC_v2_gene16918, Tp57577_TGAC_v2_gene17069, Tp57577_TGAC_v2_gene1769, Tp57577_TGAC_v2_gene18010, Tp57577_TGAC_v2_gene18849, Tp57577_TGAC_v2_gene19024, Tp57577_TGAC_v2_gene19517, Tp57577_TGAC_v2_gene19564, Tp57577_TGAC_v2_gene19809, Tp57577_TGAC_v2_gene20208, Tp57577_TGAC_v2_gene21526, Tp57577_TGAC_v2_gene22495, Tp57577_TGAC_v2_gene23261, Tp57577_TGAC_v2_gene23513, Tp57577_TGAC_v2_gene2355, Tp57577_TGAC_v2_gene23731, Tp57577_TGAC_v2_gene25734, Tp57577_TGAC_v2_gene28105, Tp57577_TGAC_v2_gene28498, Tp57577_TGAC_v2_gene2937, Tp57577_TGAC_v2_gene31229, Tp57577_TGAC_v2_gene32298, Tp57577_TGAC_v2_gene35428, Tp57577_TGAC_v2_gene37620, Tp57577_TGAC_v2_gene38130, Tp57577_TGAC_v2_gene38256, Tp57577_TGAC_v2_gene38762, Tp57577_TGAC_v2_gene6600, Tp57577_TGAC_v2_gene9616, Tp57577_TGAC_v2_gene9831